Protein lipoylation via endogenous pathway in Phormidium tenue NIES-30

Class: Protein modification. Proteins placed by automatic annotation (unreviewed entries).

Sub-pathway: protein N(6)-(lipoyl)lysine from octanoyl-[acyl-carrier-protein]
Step 1 of 2: lipoyl(octanoyl) transferase (EC 2.3.1.181). Genes: lipB (NIES30_00595, A0A1U7JAD3)
  octanoyl-[ACP] + L-lysyl-[protein] = N(6)-octanoyl-L-lysyl-[protein] + holo-[ACP] + H(+) [RHEA:17665]
Step 2 of 2: lipoyl synthase (EC 2.8.1.8). Genes: lipA (NIES30_09575, A0A1U7J778), lipA (NIES30_04970, A0A1U7J9G1)
  [[Fe-S] cluster scaffold protein carrying a second [4Fe-4S](2+) cluster] + N(6)-octanoyl-L-lysyl-[protein] + 2 oxidized [2Fe-2S]-[ferredoxin] + 2 S-adenosyl-L-methionine + 4 H(+) = [[Fe-S] cluster scaffold protein] + N(6)-[(R)-dihydrolipoyl]-L-lysyl-[protein] + 4 Fe(3+) + 2 hydrogen sulfide + 2 5'-deoxyadenosine + 2 L-methionine + 2 reduced [2Fe-2S]-[ferredoxin] [RHEA:16585]
